Lipoprotein biosynthesis (signal peptide cleavage) in Burkholderia gladioli BSR3

Class: Protein modification. Proteins placed by automatic annotation (unreviewed entries).

Other members. Genes: lspA (bgla_1g32160, F2LGT0)
